Organism: Eutypa lata UCREL1. Proteins placed by automatic annotation (unreviewed entries).

Sub-pathway: L-methionine from S-methyl-5-thio-alpha-D-ribose 1-phosphate
Step 1 of 6: S-methyl-5-thioribose-1-phosphate isomerase (EC 5.3.1.23). Genes: MRI1 (UCREL1_2577, M7T1F1)
  5-(methylsulfanyl)-alpha-D-ribose 1-phosphate = 5-(methylsulfanyl)-D-ribulose 1-phosphate [RHEA:19989]
Step 2 of 6: methylthioribulose 1-phosphate dehydratase (EC 4.2.1.109). Genes: MDE1 (UCREL1_1669, M7SXG7)
  5-(methylsulfanyl)-D-ribulose 1-phosphate = 5-methylsulfanyl-2,3-dioxopentyl phosphate + H2O [RHEA:15549]
Step 5 of 6: acireductone dioxygenase (Fe(2+)-requiring) (EC 1.13.11.54); acireductone dioxygenase (Ni(2+)-requiring) (EC 1.13.11.53). Genes: ADI1 (UCREL1_4908, M7SNU2)
  1,2-dihydroxy-5-(methylsulfanyl)pent-1-en-3-one + O2 = 4-methylsulfanyl-2-oxobutanoate + formate + 2 H(+) [RHEA:24504]
  1,2-dihydroxy-5-(methylsulfanyl)pent-1-en-3-one + O2 = 3-(methylsulfanyl)propanoate + CO + formate + 2 H(+) [RHEA:14161]

Pathway: L-methionine biosynthesis via salvage pathway (amino-acid biosynthesis) in Eutypa lata UCREL1.
